A KEGG organism pathway
Organism: Alkalilimnicola ehrlichii (Prokaryotes > Bacteria > other Gammaproteobacteria > Alkalilimnicola)
Projected from a reference pathway through KEGG orthologs, so not all of it need apply to this organism.

Reaction sequence 1
Step 1: L-Glutamate => L-Glutamyl-tRNA(Glu). tRNA(Glu) + L-Glutamate + ATP <=> L-Glutamyl-tRNA(Glu) + Diphosphate + AMP (R05578, EC 6.1.1.17). Catalysed by glutamyl-tRNA synthetase: Mlg_1302.
Step 2: L-Glutamyl-tRNA(Glu) => (S)-4-Amino-5-oxopentanoate. L-Glutamyl-tRNA(Glu) + NADPH + H+ <=> (S)-4-Amino-5-oxopentanoate + tRNA(Glu) + NADP+ (R04109, EC 1.2.1.70). Catalysed by glutamyl-tRNA reductase: Mlg_0279.
Step 3: (S)-4-Amino-5-oxopentanoate => 5-Aminolevulinate. 5-Aminolevulinate <=> (S)-4-Amino-5-oxopentanoate (R02272, EC 5.4.3.8). Catalysed by glutamate-1-semialdehyde 2,1-aminomutase: Mlg_0806.
Step 4: 5-Aminolevulinate => Porphobilinogen. 2 5-Aminolevulinate <=> Porphobilinogen + 2 H2O (R00036, EC 4.2.1.24). Catalysed by porphobilinogen synthase: Mlg_2828.
Step 5: Porphobilinogen => Hydroxymethylbilane. 4 Porphobilinogen + H2O <=> Hydroxymethylbilane + 4 Ammonia (R00084, EC 2.5.1.61). Catalysed by hydroxymethylbilane synthase: Mlg_2670.
Step 6: Hydroxymethylbilane => Uroporphyrinogen III. Hydroxymethylbilane <=> Uroporphyrinogen III + H2O (R03165, EC 4.2.1.75). Catalysed by uroporphyrinogen-III synthase: Mlg_2669, Mlg_1707.
Step 7: Uroporphyrinogen III => Coproporphyrinogen III. Uroporphyrinogen III <=> Coproporphyrinogen III + 4 CO2 (R03197, EC 4.1.1.37). Catalysed by uroporphyrinogen decarboxylase: Mlg_2765.
Step 8: Coproporphyrinogen III => Protoporphyrinogen IX. Coproporphyrinogen III + Oxygen <=> Protoporphyrinogen IX + 2 CO2 + 2 H2O (R03220, EC 1.3.3.3). Catalysed by coproporphyrinogen III oxidase: Mlg_2634. Alternatively: Coproporphyrinogen III + 2 S-Adenosyl-L-methionine <=> Protoporphyrinogen IX + 2 CO2 + 2 L-Methionine + 2 5'-Deoxyadenosine (R06895, EC 1.3.98.3). Catalysed by oxygen-independent coproporphyrinogen III oxidase: Mlg_1372.
Step 9: Protoporphyrinogen IX => Protoporphyrin. Protoporphyrinogen IX + 3 Acceptor <=> Protoporphyrin + 3 Reduced acceptor (R12605, EC 1.3.99.-). Catalysed by protoporphyrinogen IX oxidase: Mlg_0431.
Step 10: Protoporphyrin => Heme. Protoporphyrin + Fe2+ <=> Heme + 2 H+ (R00310, EC 4.98.1.1). Catalysed by protoporphyrin/coproporphyrin ferrochelatase: Mlg_0737.

Reaction sequence 2
Step 1: Cob(II)yrinate a,c diamide => Adenosyl cobyrinate a,c diamide. 2 ATP + 2 Cob(II)yrinate a,c diamide + [Reduced NADPH---hemoprotein reductase] <=> 2 Triphosphate + 2 Adenosyl cobyrinate a,c diamide + [Oxidized NADPH---hemoprotein reductase] (R12184, EC 2.5.1.17). Catalysed by cob(I)alamin adenosyltransferase: Mlg_0419; cob(I)alamin adenosyltransferase: Mlg_2814.
Step 2: Adenosyl cobyrinate a,c diamide => Adenosyl cobyrinate hexaamide. Adenosyl cobyrinate a,c diamide + 4 L-Glutamine + 4 ATP + 4 H2O <=> Adenosyl cobyrinate hexaamide + 4 L-Glutamate + 4 Orthophosphate + 4 ADP (R05225, EC 6.3.5.10). Catalysed by adenosylcobyric acid synthase: Mlg_2812.
Step 3: Adenosyl cobyrinate hexaamide => Adenosyl cobinamide. ATP + Adenosyl cobyrinate hexaamide + (R)-1-Aminopropan-2-ol <=> ADP + Orthophosphate + Adenosyl cobinamide (R07302, EC 6.3.1.10). Catalysed by cobalamin biosynthesis protein CobC: Mlg_2819; adenosylcobinamide-phosphate synthase: Mlg_2818.
Step 4: Adenosyl cobinamide => Adenosyl cobinamide phosphate. Adenosyl cobinamide + ATP <=> Adenosyl cobinamide phosphate + ADP (R05221, EC 2.7.1.156). Catalysed by adenosylcobinamide kinase / adenosylcobinamide-phosphate guanylyltransferase: Mlg_2824. Alternatively: Adenosyl cobinamide + GTP <=> Adenosyl cobinamide phosphate + GDP (R06558, EC 2.7.1.156). Catalysed by adenosylcobinamide kinase / adenosylcobinamide-phosphate guanylyltransferase: Mlg_2824.
  Alternative to steps 3-4: Adenosyl cobyrinate hexaamide => Adenosyl cobinamide phosphate. Adenosyl cobyrinate hexaamide + D-1-Aminopropan-2-ol O-phosphate + ATP <=> Adenosyl cobinamide phosphate + ADP + Orthophosphate (R06529, EC 6.3.1.10). Catalysed by cobalamin biosynthesis protein CobC: Mlg_2819; adenosylcobinamide-phosphate synthase: Mlg_2818.
Step 5: Adenosyl cobinamide phosphate => Adenosine-GDP-cobinamide. Adenosyl cobinamide phosphate + GTP <=> Adenosine-GDP-cobinamide + Diphosphate (R05222, EC 2.7.7.62). Catalysed by adenosylcobinamide kinase / adenosylcobinamide-phosphate guanylyltransferase: Mlg_2824.
Step 6: New starting compound: Dimethylbenzimidazole => N1-(5-Phospho-alpha-D-ribosyl)-5,6-dimethylbenzimidazole. Nicotinate D-ribonucleotide + Dimethylbenzimidazole <=> Nicotinate + N1-(5-Phospho-alpha-D-ribosyl)-5,6-dimethylbenzimidazole + H+ (R04148, EC 2.4.2.21). Catalysed by nicotinate-nucleotide--dimethylbenzimidazole phosphoribosyltransferase: Mlg_2823.
Step 7: N1-(5-Phospho-alpha-D-ribosyl)-5,6-dimethylbenzimidazole => alpha-Ribazole. N1-(5-Phospho-alpha-D-ribosyl)-5,6-dimethylbenzimidazole + H2O <=> alpha-Ribazole + Orthophosphate (R04594, EC 3.1.3.73). Catalysed by alpha-ribazole phosphatase: Mlg_2817.
Step 8: Adenosine-GDP-cobinamide + alpha-Ribazole => Cobamide coenzyme. Cobamide coenzyme + GMP <=> Adenosine-GDP-cobinamide + alpha-Ribazole (R05223, EC 2.7.8.26). Catalysed by adenosylcobinamide-GDP ribazoletransferase: Mlg_2816.

Reaction sequence 3
Step 1: L-Glutamyl-tRNA(Glu) => (S)-4-Amino-5-oxopentanoate. Reaction R04109 (Mlg_0279), as in step 2 of reaction sequence 1.
Step 2: (S)-4-Amino-5-oxopentanoate => 5-Aminolevulinate. Reaction R02272 (Mlg_0806), as in step 3 of reaction sequence 1.
Step 3: 5-Aminolevulinate => Porphobilinogen. Reaction R00036 (Mlg_2828), as in step 4 of reaction sequence 1.
Step 4: Porphobilinogen => Hydroxymethylbilane. Reaction R00084 (Mlg_2670), as in step 5 of reaction sequence 1.
Step 5: Hydroxymethylbilane => Uroporphyrinogen III. Reaction R03165 (Mlg_2669, Mlg_1707), as in step 6 of reaction sequence 1.
Step 6: Uroporphyrinogen III => Precorrin 2. 2 S-Adenosyl-L-methionine + Uroporphyrinogen III <=> 2 S-Adenosyl-L-homocysteine + Precorrin 2 (R03194, EC 2.1.1.107). Catalysed by uroporphyrin-III C-methyltransferase / precorrin-2 dehydrogenase / sirohydrochlorin ferrochelatase: Mlg_1679; uroporphyrin-III C-methyltransferase: Mlg_1262; uroporphyrin-III C-methyltransferase: Mlg_2668.
Step 7: Precorrin 2 => Sirohydrochlorin. Precorrin 2 + NAD+ <=> Sirohydrochlorin + NADH + H+ (R03947, EC 1.3.1.76). Catalysed by uroporphyrin-III C-methyltransferase / precorrin-2 dehydrogenase / sirohydrochlorin ferrochelatase: Mlg_1679.
Step 8: Sirohydrochlorin => Siroheme. Siroheme + 2 H+ <=> Fe2+ + Sirohydrochlorin (R02864, EC 4.99.1.4). Catalysed by uroporphyrin-III C-methyltransferase / precorrin-2 dehydrogenase / sirohydrochlorin ferrochelatase: Mlg_1679.

Further reactions
  Cobyrinate => Cob(II)yrinate a,c diamide. Cobyrinate + 2 L-Glutamine + 2 ATP + 2 H2O <=> Cob(II)yrinate a,c diamide + 2 L-Glutamate + 2 ADP + 2 Orthophosphate (R05815, EC 6.3.5.11). Catalysed by cobyrinic acid a,c-diamide synthase: Mlg_1666, Mlg_2813.
  Hydrogenobyrinate => Hydrogenobyrinate a,c diamide. Hydrogenobyrinate + 2 L-Glutamine + 2 ATP + 2 H2O <=> Hydrogenobyrinate a,c diamide + 2 Orthophosphate + 2 L-Glutamate + 2 ADP (R05224, EC 6.3.5.9). Catalysed by cobyrinic acid a,c-diamide synthase: Mlg_1666, Mlg_2813.
  Coproporphyrin III => Fe-coproporphyrin III. Fe-coproporphyrin III + 2 H+ <=> Coproporphyrin III + Fe2+ (R11329, EC 4.99.1.9). Catalysed by protoporphyrin/coproporphyrin ferrochelatase: Mlg_0737.
  Cob(I)yrinate a,c diamide => Adenosyl cobyrinate a,c diamide. Cob(I)yrinate a,c diamide + ATP <=> Adenosyl cobyrinate a,c diamide + Triphosphate (R05220, EC 2.5.1.17). Catalysed by cob(I)alamin adenosyltransferase: Mlg_0419; cob(I)alamin adenosyltransferase: Mlg_2814.
  Uroporphyrinogen I => Coproporphyrinogen I. Uroporphyrinogen I <=> Coproporphyrinogen I + 4 CO2 (R04972, EC 4.1.1.37). Catalysed by uroporphyrinogen decarboxylase: Mlg_2765.
  Fe2+ => Fe3+. Oxygen + 4 Fe2+ + 4 H+ <=> 4 Fe3+ + 2 H2O (R00078, EC 1.16.3.1). Catalysed by bacterioferritin: Mlg_0430.
  Heme => Heme O. Heme + H2O + trans,trans-Farnesyl diphosphate <=> Heme O + Diphosphate (R07411, EC 2.5.1.141). Catalysed by heme o synthase: Mlg_0301.
  Heme O => Heme A. Heme O + H2O + 2 Acceptor <=> Heme A + 2 Reduced acceptor (R07412, EC 1.17.99.9). Catalysed by heme a synthase: Mlg_0300.
  Cob(I)alamin => Cobamide coenzyme. ATP + Cob(I)alamin <=> Triphosphate + Cobamide coenzyme (R01492, EC 2.5.1.17). Catalysed by cob(I)alamin adenosyltransferase: Mlg_0419; cob(I)alamin adenosyltransferase: Mlg_2814.
  Cobinamide => Adenosyl cobinamide. ATP + Cobinamide <=> Triphosphate + Adenosyl cobinamide (R07268, EC 2.5.1.17). Catalysed by cob(I)alamin adenosyltransferase: Mlg_0419; cob(I)alamin adenosyltransferase: Mlg_2814.

This pathway is Porphyrin metabolism - Alkalilimnicola ehrlichii.
KEGG pathway aeh00860
Class: Metabolism > Metabolism of cofactors and vitamins

Modules complete in this genome
  Heme biosynthesis, plants and bacteria, glutamate => heme (M00121)
  Cobalamin biosynthesis, cobyrinate a,c-diamide => cobalamin (M00122)
  Siroheme biosynthesis, glutamyl-tRNA => siroheme (M00846)
